A KEGG organism pathway
Organism: Shewanella frigidimarina (Prokaryotes > Bacteria > other Gammaproteobacteria > Shewanella)
Genes are placed on KEGG's reference pathway by orthology. The organism may not use every step.

Reactions:
* 3-Hydroxyanthranilate => Cinnavalininate. 2 3-Hydroxyanthranilate + 4 Oxygen <=> Cinnavalininate + 2 Superoxide + 2 Hydrogen peroxide + 2 H+ (R02670, EC 1.11.1.21, 1.11.1.6). Catalysed by catalase: Sfri_0563; catalase-peroxidase: Sfri_3122, Sfri_1917.
* (Indol-3-yl)acetamide => Indole-3-acetate. (Indol-3-yl)acetamide + H2O <=> Indole-3-acetate + Ammonia (R03096, EC 3.5.1.4). Catalysed by amidase: Sfri_1616.
* 2-Oxoadipate => Glutaryl-CoA. 2-Oxoadipate + CoA + NAD+ <=> Glutaryl-CoA + CO2 + NADH + H+ (R01933, EC 1.2.1.-). Catalysed by dihydrolipoyl dehydrogenase: Sfri_3775; 2-oxoglutarate dehydrogenase E2 component (dihydrolipoamide succinyltransferase): Sfri_2342.
* Crotonoyl-CoA => (S)-3-Hydroxybutanoyl-CoA. (S)-3-Hydroxybutanoyl-CoA <=> Crotonoyl-CoA + H2O (R03026, EC 4.2.1.17). Catalysed by 3-hydroxyacyl-CoA dehydrogenase / enoyl-CoA hydratase / 3-hydroxybutyryl-CoA epimerase: Sfri_2676; 3-hydroxyacyl-CoA dehydrogenase / enoyl-CoA hydratase / 3-hydroxybutyryl-CoA epimerase / enoyl-CoA isomerase: Sfri_0013.
* (S)-3-Hydroxybutanoyl-CoA => Acetoacetyl-CoA. (S)-3-Hydroxybutanoyl-CoA + NAD+ <=> Acetoacetyl-CoA + NADH + H+ (R01975, EC 1.1.1.35). Catalysed by 3-hydroxyacyl-CoA dehydrogenase / enoyl-CoA hydratase / 3-hydroxybutyryl-CoA epimerase: Sfri_2676; 3-hydroxyacyl-CoA dehydrogenase / enoyl-CoA hydratase / 3-hydroxybutyryl-CoA epimerase / enoyl-CoA isomerase: Sfri_0013.
* Acetoacetyl-CoA => Acetyl-CoA. 2 Acetyl-CoA <=> CoA + Acetoacetyl-CoA (R00238, EC 2.3.1.9). Catalysed by acetyl-CoA C-acetyltransferase: Sfri_1338, Sfri_2063.

The pathway described above: Tryptophan metabolism - Shewanella frigidimarina
KEGG pathway sfr00380
Class: Metabolism > Amino acid metabolism
